Organism: Marinobacter psychrophilus. Proteins placed by automatic annotation (unreviewed entries).

Sub-pathway: pyridoxal 5'-phosphate from pyridoxine 5'-phosphate
Step 1 of 1: pyridoxal 5'-phosphate synthase (EC 1.4.3.5). Genes: pdxH (ABA45_00680, A0A0H4HZT0)
  pyridoxine 5'-phosphate + O2 = pyridoxal 5'-phosphate + H2O2 [RHEA:15149]
  pyridoxamine 5'-phosphate + O2 + H2O = pyridoxal 5'-phosphate + H2O2 + NH4(+) [RHEA:15817]

Pathway: pyridoxal 5'-phosphate salvage (cofactor metabolism) in Marinobacter psychrophilus.
